CTP biosynthesis via de novo pathway in Salinomyces thailandicus

Class: Pyrimidine metabolism. Proteins placed by automatic annotation (unreviewed entries).

Sub-pathway: CTP from UDP
Step 2 of 2: CTP synthase (glutamine hydrolyzing) (EC 6.3.4.2). Genes: B0A50_06166 (A0A4U0TSB1)
  UTP + L-glutamine + ATP + H2O = CTP + L-glutamate + ADP + phosphate + 2 H(+) [RHEA:26426]
